Organism: Manihot esculenta
Source: MapMan bin assignment (MapMan store resource 540)

Genes assigned to this bin (2):
- LOC110620241 (sec-independent protein translocase protein TATA, chloroplastic)
- LOC110621990 (sec-independent protein translocase protein TATA, chloroplastic)

MapMan bin: Protein translocation > chloroplast > thylakoid membrane Tat translocation system > dual-targeted component TatA
Identifier: 23.1.6.1
Parent bin: Protein translocation > chloroplast > thylakoid membrane Tat translocation system
